CLEC4A: predicted functional interactions
Reactome functional interaction network. Organism: Homo sapiens.

- CLEC4A has a predicted functional interaction (classifier score) with BTK (0.91), CD300C (0.92), CD300LF (0.91), CD33 (0.90), CD84 (0.90), CD86 (0.93), CSF1R (0.89), CSF2RA (0.89), CTNNA1 (0.89), CYBB (0.89), DOK2 (0.89), FCER1G (0.92), FERMT3 (0.88), HAVCR2 (0.89), HLA-DQA1 (0.92), HLA-DRA (0.88), IGSF6 (0.95), IL12RB1 (0.90), ITGAM (0.88), JAML (0.88), KLRB1 (0.88), KLRC2 (0.89), KLRG1 (0.89), LAIR1 (0.91), LILRB1 (0.88), LST1 (0.89), LY86 (0.89), MICB (0.89), MS4A6A (0.90), PCDH1 (0.92), PTK7 (0.89), PTPRC (0.93), PTPRK (0.92), PXDN (0.92), RNASE6 (0.91), ROBO1 (0.92), SELPLG (0.88), SIGLEC10 (0.90), SIGLEC14 (0.89), SIGLEC9 (0.91), SPN (0.89), TASL (0.90), TLR8 (0.90), TNFAIP8L2 (0.90), TYROBP (0.90).